Tricarboxylic acid cycle in Pseudoprevotella muciniphila

Class: Carbohydrate metabolism. Proteins placed by automatic annotation (unreviewed entries).

Sub-pathway: isocitrate from oxaloacetate
Step 1 of 2: citrate synthase (unknown stereospecificity) (EC 2.3.3.16); citrate (Si)-synthase (EC 2.3.3.1). Genes: C7Y71_009005 (A0A5P8E9Z8)
  oxaloacetate + acetyl-CoA + H2O = citrate + CoA + H(+) [RHEA:16845]
